CDP-diacylglycerol biosynthesis I

Organism: Zea mays CML333
Source: MaizeGDB_E2P2_CML333 E2P2 pathway table (computationally predicted pathway/genome database)

Identifier: PWY-5667
Synonyms: CDP-diacylglycerol biosynthesis
Pathway class: CDP-diacylglycerol Biosynthesis
Part of: phosphatidylglycerol biosynthesis II (non-plastidic)
Linked pathways: glycerone phosphate -> glycolysis I (from glucose 6-phosphate); a CDP-diacylglycerol -> cardiolipin biosynthesis I -> phosphatidylserine and phosphatidylethanolamine biosynthesis I
Evidence in the reference record: experimental

Summary (from the reference record of this pathway):
Phospholipids are important membrane components. Most of the phospholipids belong to the category of phosphoglycerides. The simplest phosphoglycerides, which are known as phosphatidates, are composed of a glycerol molecule attached to two fatty acids and one phosphate group. The carboxyl group of each fatty acid is esterified to the hydroxyl groups on carbon-1 and carbon-2 of the glycerol molecule, while the phosphate group is attached to carbon-3 by an ester link. Phosphatidates are precursors for many phosphoglycerides found in animals, plants and yeast, including a phosphatidylinositol, a phosphatidylserine, a phosphatidylethanolamine, and a cardiolipin. As part of the synthesis of these phosphoglycerides, either the phosphatidate or the modifying compound need to be activated by CTP. In some cases, the modifying compound is activated, as in the case of choline and ethanolamine, which form CDP-choline and CDP-ethanolamine, respectively. However, in the case of other compounds, such as L-serine and myo-inositol, the phosphatidate is activated first, forming a CDP-diacylglycerol, which then reacts with the modifying compound to form the phosphoglyceride. In plants, this pathway is found in the cytosol. A variant pathway, CDP-diacylglycerol biosynthesis II operates in the plastid and provides the primary source of phosphatidyl glycerol in the plastids. More information can be found in superpathway of phospholipid biosynthesis II (plants).

Reaction steps:
1. glycerone phosphate + NAD(P)H + H+ => sn-glycerol 3-phosphate + NAD(P)+ (EC 1.1.1.94; GLYC3PDEHYDROGBIOSYN-RXN)
   no enzyme is linked to this step in the database
2. an acyl-CoA + sn-glycerol 3-phosphate => a 2-lysophosphatidate + coenzyme A (EC 2.3.1.15; RXN-1381)
   enzyme: glycerol-3-phosphate 1-O-acyltransferase, encoded by Zm00026ab005260, Zm00026ab024620, Zm00026ab048300, Zm00026ab056630, Zm00026ab063560, Zm00026ab115710, Zm00026ab127940, Zm00026ab137350, Zm00026ab148380, Zm00026ab160160, Zm00026ab174930, Zm00026ab227370, Zm00026ab292670, Zm00026ab327030, Zm00026ab351160, Zm00026ab354680, Zm00026ab362280, Zm00026ab398540
3. an acyl-CoA + a 2-lysophosphatidate => a phosphatidate + coenzyme A (EC 2.3.1.51; RXN-1623)
   enzyme: 1-acylglycerol-3-phosphate O-acyltransferase, encoded by Zm00026ab102890, Zm00026ab114940, Zm00026ab152330, Zm00026ab167460, Zm00026ab223440, Zm00026ab264000, Zm00026ab295130
4. CTP + a phosphatidate + H+ => a CDP-diacylglycerol + diphosphate (EC 2.7.7.41; CDPDIGLYSYN-RXN)
   enzyme: phosphatidate cytidylyltransferase, encoded by Zm00026ab098000, Zm00026ab151780, Zm00026ab153570, Zm00026ab203810, Zm00026ab211170, Zm00026ab233350, Zm00026ab283630, Zm00026ab373420

Genes (33): Zm00026ab005260, Zm00026ab024620, Zm00026ab048300, Zm00026ab056630, Zm00026ab063560, Zm00026ab115710, Zm00026ab127940, Zm00026ab137350, Zm00026ab148380, Zm00026ab160160, Zm00026ab174930, Zm00026ab227370, Zm00026ab292670, Zm00026ab327030, Zm00026ab351160, Zm00026ab354680, Zm00026ab362280, Zm00026ab398540, Zm00026ab102890, Zm00026ab114940, Zm00026ab152330, Zm00026ab167460, Zm00026ab223440, Zm00026ab264000, Zm00026ab295130, Zm00026ab098000, Zm00026ab151780, Zm00026ab153570, Zm00026ab203810, Zm00026ab211170, Zm00026ab233350, Zm00026ab283630, Zm00026ab373420
